MapMan bin: Protein homeostasis > ubiquitin-proteasome system > 26S proteasome > 19S regulatory particle > non-ATPase components > regulatory component RPN6
Species: Cardamine hirsuta
Database: MapMan bin assignment (PLAZA 5.0)
Identifier: 19.2.5.2.2.5
Parent bin: Protein homeostasis > ubiquitin-proteasome system > 26S proteasome > 19S regulatory particle > non-ATPase components

Genes assigned to this bin (1):
- CARHR028460
